One subsystem of EMBL GEMs Sediminimonas qiaohouensis DSM 21189, a genome-scale metabolic model of Sediminimonas qiaohouensis DSM 21189: 4 reactions and 2 genes.
The model file names no subsystems; reactions are grouped by the subsystem or pathway that their identifiers have in BiGG, VMH, KEGG or MetaCyc, so a group may be only a fragment of its pathway.

1. Aldehyde dehydrogenase  propanal  NAD
   H2O + NAD+ + Propanal -> 2 H+ + NADH + Propionate (n-C3:0)  (cytosol)
   Genes: WP_026756268.1

2. Glyoxalate carboligase, EC 4.1.1.47
   2 Glyoxylate + H+ -> CO2 + 2 Hydroxy 3 oxopropanoate  (cytosol)

3. 2 hydroxy 3 oxopropionate reductase  NAD, EC 1.1.1, 1.1.1.60
   (R)-Glycerate + NAD+ <-> H+ + NADH + 2 Hydroxy 3 oxopropanoate  (cytosol)
   Genes: WP_084627332.1

4. Methyl cis aconitase
   2-Methylcitrate <-> Methylisocitrate  (cytosol)

Genes: WP_026756268.1, WP_084627332.1

Subsystem: Carbohydrates and related molecules